MapMan bin: Phytohormone action > cytokinin > biosynthesis > cytokinin phosphoribohydrolase
Species: Ananas comosus
Database: MapMan bin assignment (PLAZA 5.0)
Identifier: 11.4.1.2
Parent bin: Phytohormone action > cytokinin > biosynthesis

Genes assigned to this bin (10):
- Aco015725
- Aco009178
- Aco013949
- LOC109721972 (probable cytokinin riboside 5'-monophosphate phosphoribohydrolase LOGL8)
- LOC109717062 (cytokinin riboside 5'-monophosphate phosphoribohydrolase LOG-like)
- Aco010086
- LOC109707960 (cytokinin riboside 5'-monophosphate phosphoribohydrolase LOG1-like)
- Aco005765
- Aco026825
- Aco017730
